Organism: Mus musculus
Source: Rat Genome Database disease ontology annotations
Evidence codes: ISO sequence orthology

Genes annotated directly (59):
- Camk2d (calcium/calmodulin-dependent protein kinase II, delta): ISO from ClinVar PMID:25741868
- Smarca4 (SWI/SNF related, matrix associated, actin dependent regulator of chromatin, subfamily a, member 4): ISO from ClinVar PMID:21163964
- Pak3 (p21 (RAC1) activated kinase 3): ISO from ClinVar PMID:25741868
- Ocrl (OCRL, inositol polyphosphate-5-phosphatase): ISO from ClinVar PMID:19390221
- Champ1 (chromosome alignment maintaining phosphoprotein 1): ISO from ClinVar PMID:23020937
- Tomm70a (translocase of outer mitochondrial membrane 70A): ISO from ClinVar PMID:25741868
- Col2a1 (collagen, type II, alpha 1): ISO from ClinVar PMID:20179744
- Mecp2 (methyl CpG binding protein 2): ISO from ClinVar PMID:10508514
- Epg5 (ectopic P-granules 5 autophagy tethering factor): ISO from ClinVar PMID:25741868
- Amer1 (APC membrane recruitment 1): ISO from ClinVar PMID:19079258
- Polg (polymerase (DNA directed), gamma): ISO from ClinVar PMID:11555352
- mt-Nd5 (NADH dehydrogenase 5, mitochondrial): ISO from ClinVar PMID:18977334
- Eef1a2 (eukaryotic translation elongation factor 1 alpha 2): ISO from ClinVar PMID:25741868
- Mybpc1 (myosin binding protein C, slow-type): ISO from ClinVar PMID:25741868
- Pdcd10 (programmed cell death 10): ISO from ClinVar PMID:15543491
- Ppp2r1a (protein phosphatase 2, regulatory subunit A, alpha): ISO from ClinVar PMID:25741868
- Ube3b (ubiquitin protein ligase E3B): ISO from ClinVar PMID:23687348
- Steep1 (STING1 ER exit protein 1): ISO from ClinVar PMID:25741868
- Colq (collagen like tail subunit of asymmetric acetylcholinesterase): ISO from ClinVar PMID:25741868
- Scn2a (sodium channel, voltage-gated, type II, alpha): ISO from ClinVar PMID:25741868
- Lama2 (laminin, alpha 2): ISO from ClinVar PMID:25741868
- Col1a2 (collagen, type I, alpha 2): ISO from ClinVar PMID:16705691
- Smarcb1 (SWI/SNF related BAF chromatin remodeling complex subunit B1): ISO from ClinVar PMID:23906836
- Ddx3x (DEAD box helicase 3, X-linked): ISO from ClinVar PMID:25741868
- Agtpbp1 (ATP/GTP binding protein 1): ISO from ClinVar PMID:25741868
- Gnas (GNAS complex locus): ISO from ClinVar PMID:11784876
- Cul4b (cullin 4B): ISO from ClinVar PMID:17236139
- Pigo (phosphatidylinositol glycan anchor biosynthesis, class O): ISO from ClinVar PMID:25741868
- Pura (purine rich element binding protein A): ISO from ClinVar PMID:25741868
- Camk2a (calcium/calmodulin-dependent protein kinase II alpha): ISO from ClinVar PMID:25741868
- Cplane1 (ciliogenesis and planar polarity effector 1): ISO from ClinVar PMID:25741868
- Chd7 (chromodomain helicase DNA binding protein 7): ISO from ClinVar PMID:16400610
- Cc2d1a (coiled-coil and C2 domain containing 1A): ISO from ClinVar PMID:25741868
- F11 (coagulation factor XI): ISO from ClinVar PMID:15026311
- Loxl3 (lysyl oxidase-like 3): ISO from ClinVar PMID:25741868
- Pik3ca (phosphatidylinositol-4,5-bisphosphate 3-kinase catalytic subunit alpha): ISO from ClinVar PMID:25741868
- Cntnap1 (contactin associated protein-like 1): ISO from ClinVar PMID:25741868
- Rac1 (Rac family small GTPase 1): ISO from ClinVar PMID:25741868
- Zswim6 (zinc finger SWIM-type containing 6): ISO from ClinVar PMID:25741868
- Actl6a (actin-like 6A): ISO from ClinVar PMID:25741868
- Kmt2a (lysine (K)-specific methyltransferase 2A): ISO from ClinVar PMID:25741868
- Ptpru (protein tyrosine phosphatase receptor type U): ISO from ClinVar PMID:25741868
- Megf10 (multiple EGF-like-domains 10): ISO from ClinVar PMID:25741868
- Magel2 (MAGE family member L2): ISO from ClinVar PMID:25473036
- Otoa (otoancorin): ISO from ClinVar PMID:28492532
- Stag2 (STAG2 cohesin complex component): ISO from ClinVar PMID:28492532
- Chd4 (chromodomain helicase DNA binding protein 4): ISO from ClinVar PMID:25741868
- Tlk2 (tousled-like kinase 2 (Arabidopsis)): ISO from ClinVar PMID:25741868
- Tbck (TBC1 domain containing kinase): ISO from ClinVar PMID:16199547
- Wnk3 (WNK lysine deficient protein kinase 3): ISO from ClinVar PMID:25741868
- Slc2a10 (solute carrier family 2 (facilitated glucose transporter), member 10): ISO from ClinVar PMID:17935213
- Erf (Ets2 repressor factor): ISO from ClinVar PMID:25741868
- Nfix (nuclear factor I/X): ISO from ClinVar PMID:25741868
- Cacna1e (calcium channel, voltage-dependent, R type, alpha 1E subunit): ISO from ClinVar PMID:17660294
- Smc1a (structural maintenance of chromosomes 1A): ISO from ClinVar PMID:25125236
- Ptpn11 (protein tyrosine phosphatase, non-receptor type 11): ISO from ClinVar PMID:11704759
- Foxg1 (forkhead box G1): ISO from ClinVar PMID:28492532
- Pgap3 (post-GPI attachment to proteins 3): ISO from ClinVar PMID:25741868
- Arid1b (AT-rich interaction domain 1B): ISO from ClinVar PMID:22426309

Genes annotated directly: ISO from ClinVar (10):
Brpf1, Dhx9, Eif2s3x, Eif5a, Kansl1, Kdm5b, Kmt2b, Kmt2c, Kmt5b, Unc80

Disease: laryngomalacia
A laryngeal disease that is characterized by inward collapse of flaccid supraglottic structures during inspiration. The most common symptom is noisy breathing (stridor) that is often worse when the infant is on his/her back or crying.
Identifier: DOID:0080833
Synonyms: chondromalacia of larynx; congenital laryngomalacia; laryngomalacias; larynx chondromalacia; larynx chondromalacias
Parent terms: is a physical disorder; is a cartilage disease; is a laryngeal disease; is a Musculoskeletal Abnormalities
